Glycine cleavage in Odoribacter splanchnicus DSM 20712

Genome GCF_000190535.1 (Bacteroidota); 5 of 5 orthologous groups present.

- GcvP1, Glycine cleavage system protein P (pyridoxal-binding), N-terminal domain (COG0403; EC 1.4.4.2): ODOSP_RS09615 (WP_013612133.1, 961 aa)
  N(6)-[(R)-lipoyl]-L-lysyl-[glycine-cleavage complex H protein] + glycine + H(+) = N(6)-[(R)-S(8)-aminomethyldihydrolipoyl]-L-lysyl-[glycine-cleavage complex H protein] + CO2
- GcvP2, Glycine cleavage system protein P (pyridoxal-binding), C-terminal domain (COG1003; EC 1.4.4.2): ODOSP_RS09615 (WP_013612133.1, 961 aa)
  N(6)-[(R)-lipoyl]-L-lysyl-[glycine-cleavage complex H protein] + glycine + H(+) = N(6)-[(R)-S(8)-aminomethyldihydrolipoyl]-L-lysyl-[glycine-cleavage complex H protein] + CO2
- GcvT, Glycine cleavage system protein T (aminomethyltransferase) (COG0404; EC 2.1.2.10): ODOSP_RS08910 (WP_013612008.1, 366 aa)
  N(6)-[(R)-S(8)-aminomethyldihydrolipoyl]-L-lysyl-[protein] + (6S)-5,6,7,8-tetrahydrofolate = N(6)-[(R)-dihydrolipoyl]-L-lysyl-[protein] + (6R)-5,10-methylene-5,6,7,8-tetrahydrofolate + NH4(+)
- GcvH, Glycine cleavage system protein H (lipoate-binding) (COG0509): ODOSP_RS09140 (WP_013612055.1, 124 aa)
- Lpd, Dihydrolipoyl dehydrogenase (COG1249; EC 1.8.1.4): ODOSP_RS06475 (WP_013611563.1, 457 aa), ODOSP_RS10915 (WP_013612364.1, 463 aa)
  N(6)-[(R)-dihydrolipoyl]-L-lysyl-[protein] + NAD(+) = N(6)-[(R)-lipoyl]-L-lysyl-[protein] + NADH + H(+)
